MapMan bin: Protein biosynthesis > aminoacyl-tRNA synthetase activities > phenylalanine-tRNA ligase heterodimer > subunit beta
Species: Musa acuminata
Database: MapMan bin assignment (PLAZA 5.0)
Identifier: 17.2.16.2
Parent bin: Protein biosynthesis > aminoacyl-tRNA synthetase activities > phenylalanine-tRNA ligase heterodimer

Genes assigned to this bin (1):
- Ma01_g16310
